Gluconeogenesis in Carboxydothermus hydrogenoformans Z-2901

Genome GCF_000012865.1 (Clostridia); 1 of 6 orthologous groups present.

- PpsA, Phosphoenolpyruvate synthase/pyruvate phosphate dikinase (COG0574; EC 2.7.9.1;EC 2.7.9.2): CHY_RS02005 (WP_011343380.1, 885 aa)
  pyruvate + phosphate + ATP = phosphoenolpyruvate + AMP + diphosphate + H(+); pyruvate + ATP + H2O = phosphoenolpyruvate + AMP + phosphate + 2 H(+)
Not found in this genome: PckA (COG1866), PckG (COG1274), Fbp (COG0158), FbpC (COG3855), SuhB (COG0483)
